Organism: Galdieria sulphuraria
Source: MapMan bin assignment (Mercator4 X4, Ensembl Plants 39)

Genes assigned to this bin (1):
- Gasu_44590 (separase)

MapMan bin: Cell cycle > mitosis and meiosis > sister chromatid separation > cohesin dissociation > ESP1 separase
Identifier: 13.3.5.4.3
Parent bin: Cell cycle > mitosis and meiosis > sister chromatid separation > cohesin dissociation
